Organism: Zea mays Ki3
Source: MaizeGDB_E2P2_Ki3 E2P2 pathway table (computationally predicted pathway/genome database)

Reaction steps:
1. violaxanthin => trans-neoxanthin (EC 5.3.99.9)
   no enzyme is linked to this step in the database
2. trans-neoxanthin => 9'-cis-neoxanthin (EC 5.2.1)
   no enzyme is linked to this step in the database
3. 9'-cis-neoxanthin + dioxygen => 2-cis,4-trans-xanthoxin + (3S,5R,6R)-3,5-dihydroxy-6,7-didehydro-5,6-dihydro-12'-apo-β-caroten-12'-al (EC 1.13.11.51)
   enzyme: 9-cis-epoxycarotenoid dioxygenase, encoded by Zm00029ab024720, Zm00029ab033080, Zm00029ab052150, Zm00029ab116430, Zm00029ab120800, Zm00029ab139410, Zm00029ab145890, Zm00029ab194900, Zm00029ab226050, Zm00029ab262550, Zm00029ab280450, Zm00029ab280460, Zm00029ab281990, Zm00029ab314400, Zm00029ab320100, Zm00029ab324550, Zm00029ab356610, Zm00029ab381530, Zm00029ab391150, Zm00029ab391870, Zm00029ab426840, Zm00029ab426900, Zm00029ab440170, Zm00029ab440180
4. 2-cis,4-trans-xanthoxin + NAD+ => (+)-cis-abscisic aldehyde + NADH + H+ (EC 1.1.1.288)
   enzyme: xanthoxin dehydrogenase, encoded by Zm00029ab014310, Zm00029ab176370, Zm00029ab219610, Zm00029ab413540
5. (+)-cis-abscisic aldehyde + H2O + dioxygen => H+ + 2-cis-abscisate + hydrogen peroxide (EC 1.2.3.14)
   no enzyme is linked to this step in the database

Genes (28): Zm00029ab024720, Zm00029ab033080, Zm00029ab052150, Zm00029ab116430, Zm00029ab120800, Zm00029ab139410, Zm00029ab145890, Zm00029ab194900, Zm00029ab226050, Zm00029ab262550, Zm00029ab280450, Zm00029ab280460, Zm00029ab281990, Zm00029ab314400, Zm00029ab320100, Zm00029ab324550, Zm00029ab356610, Zm00029ab381530, Zm00029ab391150, Zm00029ab391870, Zm00029ab426840, Zm00029ab426900, Zm00029ab440170, Zm00029ab440180, Zm00029ab014310, Zm00029ab176370, Zm00029ab219610, Zm00029ab413540

The pathway described above is: abscisic acid biosynthesis

Identifier: PWY-695
Synonyms: ABA synthesis
Pathway class: Abscisic Acid Biosynthesis
Linked pathways: 2-cis-abscisate -> abscisic acid degradation to phaseic acid -> abscisic acid degradation by glucosylation
Expected taxonomic range: Embryophyta
Evidence in the reference record: experimental
References: PMID 15862093, 12692318

Summary (from the reference record of this pathway):
Abscisic acid was initially thought to induce abscission of leaves. Now, however, abscission is known to be regulated by ethylene. Accumulation of ABA during seed development has been associated with maturation of the seed, development of desiccation tolerance and suppression of vivipary. Rapid increases of ABA has also been linked to water stress-induced closure of stomata. (Buchanan et al, Biochemistry and Molecular Biology of Plants).
